One subsystem of 49283.16 (emmamglass/ProbioticsAndWomensHealth), a genome-scale metabolic model of Paenibacillus thiaminolyticus: 3 reactions and 5 genes.
The model file names no subsystems; reactions are grouped by the subsystem or pathway that their identifiers have in BiGG, VMH, KEGG or MetaCyc, so a group may be only a fragment of its pathway.
Identifiers like pasa:BAOM_4771 are KEGG genes, often of other species, which seem to stand in for this genome's matching genes.

- Acetoacetate + Succinyl-CoA <-> Succinate + Acetoacetyl-CoA in the cytosol. Succinyl-Coa:Acetoacetate Coa-Transferase (EC 2.8.3.5), encoded by pasa:BAOM_4771 or baci:B1NLA3E_07755.
- H2O + Acetyl-CoA + Acetoacetyl-CoA -> CoA + H+ + HMG-CoA in the cytosol. Hydroxymethylglutaryl Coa Synthase, Mitochondrial (EC 2.3.3.10, 4.1.3.5), encoded by sazo:D1868_04855.
- HMG-CoA -> Acetyl-CoA + Acetoacetate in the cytosol. Hydroxymethylglutaryl Coenzyme A Lyase (EC 4.1.3.4), encoded by baci:B1NLA3E_07740 or bacq:DOE78_14175.

Subsystem: Synthesis and degradation of ketone bodies